Organism: Persicitalea jodogahamensis. Proteins placed by automatic annotation (unreviewed entries).

Other members. Genes: GCM10007390_50960 (A0A8J3DDW8)

Pathway: L-phenylalanine degradation (amino-acid degradation) in Persicitalea jodogahamensis.
